Benzoate degradation in Butyricimonas faecalis
Subsystem of 2093856.3 (emmamglass/ProbioticsAndWomensHealth), a genome-scale metabolic model of Butyricimonas faecalis. It holds 5 reactions and 8 genes.
The model file names no subsystems; reactions are grouped by the subsystem or pathway that their identifiers have in BiGG, VMH, KEGG or MetaCyc, so a group may be only a fragment of its pathway.
The model names genes by KEGG entries, such as mhu:Mhun_2735. These are probably homologs, not this organism's own genes.

reaction | equation | compartment | EC | gene rule | PMID
4-Carboxymuconolactone carboxy-lyase | 4-Carboxymuconolactone + H+ => 3-oxoadipate-enol-lactone + CO2 | cytosol | 4.1.1.44 | mhu:Mhun_2735 or ttz:FHG85_07555 or vbc:C5Q97_18630 or parc:CI960_07510 or buy:D8S85_04665 | -
Catechol:oxygen 2,3-oxidoreductase(decyclizing) | Catechol + O2 => 2-Hydroxymuconic semialdehyde + H+ | cytosol | 1.13.11.2 | sdj:NCTC13534_00262 | -
2-Hydroxymuconate-Semialdehyde Formylhydrolase | H2O + 2-Hydroxymuconic semialdehyde => Formate + H+ + Oxopent-4-enoate | cytosol | 3.7.1.9 | pmes:FX988_02538 | -
2,3-dihydroxybenzenesulfonate 2,3-dioxygenase | 3-Sulfocatechol + H2O + O2 => 2-Hydroxymuconate + 2 H+ + Sulfite | cytosol | 1.13.11.2 | sdj:NCTC13534_00262 | -
(S)-3-Hydroxybutanoyl-CoA:NADP+ oxidoreductase | NADPH + H+ + Acetoacetyl-CoA <=> NADP + (S)-3-Hydroxybutyryl-CoA | cytosol | 1.1.1.157 | buy:D8S85_10400 | -

Genes: mhu:Mhun_2735, ttz:FHG85_07555, vbc:C5Q97_18630, parc:CI960_07510, buy:D8S85_04665, sdj:NCTC13534_00262, pmes:FX988_02538, buy:D8S85_10400